Creatine biosynthesis in Chondrus crispus

Class: Amine and polyamine biosynthesis. Proteins placed by automatic annotation (unreviewed entries).

Other members. Genes: CHC_T00001047001 (R7QM73)
